Amino acid metabolism > biosynthesis > aspartate family > aspartate-derived amino acids > methionine > L-homocysteine S-methyltransferase activities
Spirodela polyrhiza, MapMan bin assignment (PLAZA 5.0)

Identifier: 4.1.2.2.6.2
Parent bin: Amino acid metabolism > biosynthesis > aspartate family > aspartate-derived amino acids > methionine
Child terms with annotated genes: Amino acid metabolism > biosynthesis > aspartate family > aspartate-derived amino acids > methionine > L-homocysteine S-methyltransferase activities > methyl-tetrahydrofolate-dependent methionine synthase (4)

Amino acid metabolism > biosynthesis > aspartate family > aspartate-derived amino acids > methionine > L-homocysteine S-methyltransferase activities > methyl-tetrahydrofolate-dependent methionine synthase (4):
Spipo3G0086200, Spipo2G0004800, Spipo24G0029000, Spipo24G0029300
